One subsystem of EMBL GEMs Bdellovibrio exovorus JSS, a genome-scale metabolic model of Bdellovibrio exovorus JSS: 4 reactions and 2 genes.
The model file names no subsystems; reactions are grouped by the subsystem or pathway that their identifiers have in BiGG, VMH, KEGG or MetaCyc, so a group may be only a fragment of its pathway.

1. Nicotinate-mononucleotide adenylyltransferase, EC 6.3.5.1
   ATP + Deamino-NAD+ + L-Glutamine + H2O -> AMP + L-Glutamate + H+ + NAD+ + Diphosphate  (cytosol)
   Genes: WP_015471228.1

2. Purine nucleoside phosphorylase, EC 2.4.2.1
   Phosphate + N Ribosylnicotinamide C11H15N2O5 <-> H+ + Nicotinamide + Alpha-D-Ribose 1-phosphate  (cytosol)
   Genes: WP_015471264.1

3. Nucleotide phosphatase, EC 2.4.2.1
   H+ + Nicotinate + Alpha-D-Ribose 1-phosphate -> Phosphate + Nicotinate D-ribonucleoside  (cytosol)
   Genes: WP_015471264.1

4. Nicotinate D-ribonucleotide synthase (ATP), EC 2.7.1.173
   ATP + Nicotinate D-ribonucleoside -> ADP + H+ + Nicotinate D-ribonucleotide  (cytosol)

Genes: WP_015471228.1, WP_015471264.1

Subsystem: NAD Metabolism